Clusters of the STRING functional association network
Organism: Populus trichocarpa

Mixed, incl. Flap endonuclease activity, and asparaginyl-tRNA aminoacylation: A0A2K1WTB0, A0A2K1WVF9, A0A2K1Y4U7, A0A2K1Y656, A0A2K1YER8, A0A2K1YM54, A0A2K1ZTL7, A0A2K1ZVL8, A0A2K2A2X9, A0A2K2A7L9, A0A2K2AB48, A0A2K2BA13, A0A2K2BNA8, A0A2K2BXY0, A0A2K2C3V9, A0A3N7EH64, A0A3N7F6T1, A0A3N7FWC8, A0A3N7FWG4, A0A3N7FWN6, A0A3N7HMA4, A9PAG3_POPTR, POPTR_T043200, A9PDH2_POPTR, B9GEU1_POPTR, B9GML8_POPTR, B9N5I4_POPTR, U5GPI0_POPTR
Mixed, incl. Interstrand cross-link repair, and Nuclear transport factor 2: A0A2K1Y4U7, A0A2K1YER8, A0A2K1YM54, A0A2K1ZVL8, A0A2K2AB48, A0A2K2BA13, A0A2K2BNA8, A0A2K2BXY0, A0A3N7F6T1, A0A3N7FWC8, A0A3N7FWG4, A0A3N7FWN6, A0A3N7HMA4, A9PAG3_POPTR, A9PDH2_POPTR, B9GML8_POPTR, U5GPI0_POPTR
Interstrand cross-link repair, and Restriction endonuclease type II-like: A0A2K1YM54, A0A2K1ZVL8, A0A2K2AB48, A0A2K2BA13, A0A2K2BNA8, A0A2K2BXY0, A0A3N7F6T1, A0A3N7FWC8, A0A3N7FWG4, A0A3N7FWN6, A0A3N7HMA4, A9PAG3_POPTR
Mixed, incl. Restriction endonuclease type II-like, and Fanconi anaemia protein FancD2 nuclease: A0A2K1YM54, A0A2K1ZVL8, A0A2K2AB48, A0A2K2BA13, A0A2K2BXY0, A0A3N7F6T1, A9PAG3_POPTR
Slx1-Slx4 complex, and Asparagine-tRNA ligase: A0A2K1WTB0, A0A2K1Y656, A0A2K1ZTL7, A0A2K2C3V9, B9GEU1_POPTR, B9N5I4_POPTR
Cytosolic small ribosomal subunit: A0A2K1XII8, A0A2K1Z561, A0A2K1ZA98, A0A2K2ASE2, A0A2K2C9A3, A0A3N7F393, A9P891_POPTR, A9P8I2_POPTR, A9P8I7_POPTR, A9P8K6_POPTR, A9P8N1_POPTR, A9P9A0_POPTR, A9P9H8_POPTR, A9P9I0_POPTR, A9P9S8_POPTR, A9PAD1_POPTR, A9PAL8_POPTR, A9PAW1_POPTR, A9PBK6_POPTR, A9PBL6_POPTR, A9PC21_POPTR, A9PD23_POPTR, A9PDC2_POPTR, A9PDI4_POPTR, A9PDV6_POPTR, A9PDZ4_POPTR, A9PGL4_POPTR, A9PHC9_POPTR, A9PHL2_POPTR, B9GPF0_POPTR, B9HUD6_POPTR, B9IBY8_POPTR, B9IEM3_POPTR, B9IFW5_POPTR, B9II72_POPTR, B9IML4_POPTR, B9N1Y6_POPTR, U5FU70_POPTR, U5GAZ4_POPTR
Base excision repair, and Double-strand break repair via nonhomologous end joining: A0A2K1X0P4, A0A2K1X1B0, A0A2K1XAI8, A0A2K1XEK7, A0A2K1XRK6, A0A2K1XUP0, A0A2K1XUQ9, A0A2K1XVD8, A0A2K1XXD4, A0A2K1XYK0, A0A2K1Y5V8, A0A2K1YIE7, A0A2K1YQH5, NTH1, A0A2K1ZUD7, A0A2K1ZWS7, A0A2K2ANA2, A0A2K2B1I8, A0A2K2BCX3, A0A2K2BZI4, A0A2K2CAP7, A0A2K2CC92, A0A3N7EIZ1, A0A3N7EIZ3, A0A3N7EZ90, A0A3N7EZT1, A0A3N7FJ56, A0A3N7FNL4, A0A3N7FUB2, A0A3N7FUV9, A0A3N7FWU3, A0A3N7GG72, A0A3N7GLB5, A0A3N7GYD1, A0A3N7HF98, B9GPB8_POPTR, B9HCP5_POPTR, B9HE32_POPTR, B9HF10_POPTR, B9HI65_POPTR, B9HVB4_POPTR, B9HY10_POPTR, B9IAV5_POPTR, B9IBW7_POPTR, B9IF37_POPTR, B9IIB2_POPTR, B9NI62_POPTR, U5FFM2_POPTR, U5FUK6_POPTR, U5GAA1_POPTR, U5GP93_POPTR
Double-strand break repair via nonhomologous end joining, and POLB-Dependent Long Patch Base Excision Repair: A0A2K1X0P4, A0A2K1X1B0, A0A2K1XEK7, A0A2K1XRK6, A0A2K1XUP0, A0A2K1XUQ9, A0A2K1XVD8, A0A2K1Y5V8, A0A2K1YIE7, A0A2K1YQH5, A0A2K1ZUD7, A0A2K2ANA2, A0A2K2BZI4, A0A2K2CAP7, A0A3N7EIZ1, A0A3N7EIZ3, A0A3N7FJ56, A0A3N7FNL4, A0A3N7FUB2, A0A3N7FUV9, A0A3N7FWU3, A0A3N7HF98, B9GPB8_POPTR, B9HCP5_POPTR, B9HE32_POPTR, B9HVB4_POPTR, B9IBW7_POPTR, B9NI62_POPTR, U5FUK6_POPTR
Double-strand break repair via nonhomologous end joining, and Cyclin P/U: A0A2K1X0P4, A0A2K1XEK7, A0A2K1XRK6, A0A2K1XVD8, A0A2K1Y5V8, A0A2K1YIE7, A0A2K1YQH5, A0A2K2ANA2, A0A2K2BZI4, A0A2K2CAP7, A0A3N7EIZ1, A0A3N7FUB2, A0A3N7FUV9, A0A3N7FWU3, A0A3N7HF98, B9GPB8_POPTR, B9HCP5_POPTR, B9HE32_POPTR, B9HVB4_POPTR, B9IBW7_POPTR, B9NI62_POPTR, U5FUK6_POPTR
Double-strand break repair via nonhomologous end joining, and APEX1-Independent Resolution of AP Sites via the Single Nucleotide Replacement Pathway: A0A2K1X0P4, A0A2K1XEK7, A0A2K1XRK6, A0A2K1XVD8, A0A2K1Y5V8, A0A2K1YIE7, A0A2K1YQH5, A0A2K2ANA2, A0A2K2BZI4, A0A2K2CAP7, A0A3N7EIZ1, A0A3N7FUV9, A0A3N7FWU3, A0A3N7HF98, B9HCP5_POPTR, B9HVB4_POPTR, B9NI62_POPTR
Ku70:Ku80 complex, and APEX1-Independent Resolution of AP Sites via the Single Nucleotide Replacement Pathway: A0A2K1X0P4, A0A2K1XEK7, A0A2K1XRK6, A0A2K1YIE7, A0A2K1YQH5, A0A2K2BZI4, A0A2K2CAP7, A0A3N7EIZ1, A0A3N7FUV9, A0A3N7HF98, B9HVB4_POPTR, B9NI62_POPTR
Ku70:Ku80 complex, and DNA ligase IV complex: A0A2K1X0P4, A0A2K1XRK6, A0A2K1YIE7, A0A2K1YQH5, A0A3N7EIZ1, A0A3N7HF98
Cytosolic small ribosomal subunit: A0A2K1ZA98, A0A2K2C9A3, A9P8I2_POPTR, A9P8I7_POPTR, A9P8K6_POPTR, A9P8N1_POPTR, A9P9H8_POPTR, A9P9S8_POPTR, A9PBK6_POPTR, A9PC21_POPTR, A9PDC2_POPTR, A9PDI4_POPTR, A9PDV6_POPTR, A9PDZ4_POPTR, A9PGL4_POPTR, A9PHC9_POPTR, A9PHL2_POPTR, B9GPF0_POPTR, B9IFW5_POPTR, U5FU70_POPTR
APEX1-Independent Resolution of AP Sites via the Single Nucleotide Replacement Pathway, and DNA-directed DNA polymerase: A0A2K1XEK7, A0A2K2BZI4, A0A2K2CAP7, B9HVB4_POPTR, B9NI62_POPTR
POLB-Dependent Long Patch Base Excision Repair: A0A2K1X1B0, A0A2K1XUP0, A0A2K1XUQ9, A0A2K1ZUD7, A0A3N7EIZ3, A0A3N7FJ56, A0A3N7FNL4
DNA-(apurinic or apyrimidinic site) endonuclease activity, and Displacement of DNA glycosylase by APEX1: A0A2K1XAI8, A0A2K1XXD4, A0A2K1XYK0, NTH1, A0A2K1ZWS7, A0A2K2B1I8, A0A2K2CC92, A0A3N7EZ90, A0A3N7GG72, A0A3N7GLB5, A0A3N7GYD1, B9HI65_POPTR, B9HY10_POPTR, B9IF37_POPTR, B9IIB2_POPTR, U5FFM2_POPTR, U5GAA1_POPTR, U5GP93_POPTR
DNA-(apurinic or apyrimidinic site) endonuclease activity, and NUDIX domain: A0A2K1XXD4, A0A2K1XYK0, NTH1, A0A2K1ZWS7, A0A3N7EZ90, A0A3N7GG72, B9HI65_POPTR, B9IF37_POPTR, B9IIB2_POPTR, U5GAA1_POPTR
DNA-(apurinic or apyrimidinic site) endonuclease activity: NTH1, A0A3N7GG72, B9IF37_POPTR, B9IIB2_POPTR, U5GAA1_POPTR
Cytosolic small ribosomal subunit: A0A2K1ZA98, A9P8I2_POPTR, A9P8K6_POPTR, A9P8N1_POPTR, A9P9H8_POPTR, A9P9S8_POPTR, A9PBK6_POPTR, A9PC21_POPTR, A9PDV6_POPTR, A9PDZ4_POPTR, A9PGL4_POPTR, A9PHC9_POPTR, A9PHL2_POPTR, B9IFW5_POPTR, U5FU70_POPTR
Mismatch repair: POPTR_T076201, A9PAP6_POPTR, A9PCK0_POPTR, A9PIE2_POPTR, B9HU68_POPTR, U5GT53_POPTR
Mitochondrial genome maintenance, and Whirly transcription factor: A0A2K1WQS6, A0A2K1YPX0, A0A3N7F182, A9PCM9_POPTR, B9MVJ8_POPTR
Mixed, incl. Ribosomal_S19e, and S25 ribosomal protein: A0A2K1ZA98, A9P8I2_POPTR, A9P8K6_POPTR, A9P8N1_POPTR, A9P9H8_POPTR, A9P9S8_POPTR, A9PBK6_POPTR, A9PC21_POPTR, A9PDZ4_POPTR, A9PGL4_POPTR
Mitotic Telophase/Cytokinesis, and Condensin complex: POPTR_T110900, POPTR_T105800, POPTR_T030400, A0A2K1WUI4, A0A2K1X4B5, A0A2K1X521, A0A2K1X5J5, A0A2K1X7E0, A0A2K1X8R1, A0A2K1XWD9, A0A2K1YFR3, A0A2K1YVZ0, A0A2K1Z2G8, A0A2K1Z8E1, A0A2K1Z8F1, A0A2K1ZDM1, A0A2K1ZGI8, A0A2K1ZLB4, A0A2K1ZPT1, A0A2K1ZUR0, A0A2K1ZUR1, A0A2K1ZWK8, A0A2K2A8P1, A0A2K2AKR5, A0A2K2ARR9, A0A2K2ARU5, A0A2K2ATD6, A0A2K2ATF3, A0A2K2AX08, A0A2K2AX46, A0A2K2B516, A0A2K2B535, A0A2K2B905, A0A2K2BAQ9, A0A2K2BFK0, A0A2K2BQF2, A0A2K2BSC8, A0A2K2BWM2, A0A2K2C212, A0A2K2C369, A0A2K2C403, A0A3N7EHR4, A0A3N7FL07, A0A3N7FM24, A0A3N7FQ96, A0A3N7FX75, A0A3N7G5P6, A0A3N7G6E4, A0A3N7G7B3, A0A3N7H9E7, B9GYV4_POPTR, B9H727_POPTR, B9HAS1_POPTR, B9HW33_POPTR, B9IIM2_POPTR, B9IQY2_POPTR
Mitotic Telophase/Cytokinesis, and Condensin complex: POPTR_T105800, POPTR_T030400, A0A2K1WUI4, A0A2K1X4B5, A0A2K1X521, A0A2K1X5J5, A0A2K1X8R1, A0A2K1XWD9, A0A2K1YFR3, A0A2K1YVZ0, A0A2K1Z2G8, A0A2K1Z8E1, A0A2K1Z8F1, A0A2K1ZDM1, A0A2K1ZLB4, A0A2K1ZPT1, A0A2K1ZUR0, A0A2K1ZUR1, A0A2K1ZWK8, A0A2K2A8P1, A0A2K2AKR5, A0A2K2ARR9, A0A2K2ATD6, A0A2K2ATF3, A0A2K2AX08, A0A2K2B535, A0A2K2B905, A0A2K2BFK0, A0A2K2BSC8, A0A2K2BWM2, A0A2K2C212, A0A2K2C369, A0A3N7FL07, A0A3N7FM24, A0A3N7FQ96, A0A3N7FX75, A0A3N7G6E4, A0A3N7G7B3, B9HAS1_POPTR, B9IIM2_POPTR, B9IQY2_POPTR
Mitotic Telophase/Cytokinesis: A0A2K1WUI4, A0A2K1X4B5, A0A2K1X5J5, A0A2K1X8R1, A0A2K1YFR3, A0A2K1YVZ0, A0A2K1Z2G8, A0A2K1Z8E1, A0A2K1Z8F1, A0A2K1ZDM1, A0A2K1ZUR0, A0A2K1ZUR1, A0A2K2A8P1, A0A2K2AKR5, A0A2K2ATD6, A0A2K2ATF3, A0A2K2AX08, A0A2K2B905, A0A2K2BFK0, A0A2K2C212, A0A2K2C369, A0A3N7FX75, A0A3N7G6E4, B9HAS1_POPTR, B9IIM2_POPTR, B9IQY2_POPTR
Mitotic Telophase/Cytokinesis: A0A2K1X4B5, A0A2K1X5J5, A0A2K1YFR3, A0A2K1YVZ0, A0A2K1Z2G8, A0A2K1Z8E1, A0A2K1Z8F1, A0A2K1ZDM1, A0A2K1ZUR0, A0A2K1ZUR1, A0A2K2AKR5, A0A2K2ATD6, A0A2K2ATF3, A0A2K2AX08, A0A2K2BFK0, A0A2K2C212, A0A2K2C369, A0A3N7FX75, A0A3N7G6E4, B9IIM2_POPTR, B9IQY2_POPTR
Mitotic Telophase/Cytokinesis: A0A2K1X5J5, A0A2K1YFR3, A0A2K1YVZ0, A0A2K1Z2G8, A0A2K1Z8E1, A0A2K1ZUR0, A0A2K2ATD6, A0A2K2ATF3, A0A2K2AX08, A0A2K2BFK0, A0A2K2C212, A0A2K2C369, A0A3N7G6E4, B9IIM2_POPTR, B9IQY2_POPTR
Regulation of cohesin loading, and Nuclear cohesin complex: A0A2K1YFR3, A0A2K1Z2G8, A0A2K1ZUR0, A0A2K2AX08, A0A2K2C212, B9IIM2_POPTR
Cohesin complex, and Scc2/Nipped-B family: A0A2K1Z8E1, A0A2K2ATD6, A0A2K2BFK0, A0A2K2C369, A0A3N7G6E4
Replication-born double-strand break repair via sister chromatid exchange, and SMCs flexible hinge: A0A2K1X4B5, A0A2K1Z8F1, A0A2K1ZDM1, A0A2K2AKR5, A0A3N7FX75
Mixed, incl. Ribosomal protein S26e, and Ribosomal protein S28e: A9P8N1_POPTR, A9P9H8_POPTR, A9P9S8_POPTR, A9PBK6_POPTR, A9PDZ4_POPTR
Condensin complex: POPTR_T105800, POPTR_T030400, A0A2K1X521, A0A2K1XWD9, A0A2K1ZPT1, A0A2K1ZWK8, A0A2K2ARR9, A0A2K2B535, A0A2K2BWM2, A0A3N7FQ96
Mitotic chromosome condensation: A0A2K1X521, A0A2K1XWD9, A0A2K1ZWK8, A0A2K2ARR9, A0A2K2BWM2
Smc5-Smc6 complex, and Negative regulation of transcription by RNA polymerase II: POPTR_T110900, A0A2K2AX46, A0A2K2B516, A0A2K2BAQ9, A0A2K2BQF2, A0A2K2C403, A0A3N7EHR4, A0A3N7G5P6, A0A3N7H9E7, B9GYV4_POPTR, B9H727_POPTR
Smc5-Smc6 complex: A0A2K2AX46, A0A2K2B516, A0A2K2C403, A0A3N7G5P6, A0A3N7H9E7, B9GYV4_POPTR
Homologous chromosome pairing at meiosis, and Meiotic DNA double-strand break formation: POPTR_T085400, A0A2K1WZ64, A0A2K1XL64, A0A2K1XSE7, A0A2K1YDE0, A0A2K1YI94, A0A2K2B8L5, A0A2K2BV72, A0A3N7ECC0, A0A3N7ECL3, A0A3N7EMQ8, A0A3N7FKD2, A0A3N7FLU5, A0A3N7FMR0, A0A3N7FRK9, A0A3N7FVF1, A0A3N7G2C9, POPTR_T086001, A0A3N7HKD5, A9PDV0_POPTR, B9GFL2_POPTR, B9HAS9_POPTR, B9HB40_POPTR, B9HJ11_POPTR, B9ID81_POPTR, U5FIN3_POPTR, U5FSS5_POPTR, U5FXL9_POPTR
Homologous chromosome pairing at meiosis, and Pachytene checkpoint protein 2-like: POPTR_T085400, A0A2K1XL64, A0A2K1YDE0, A0A2K1YI94, A0A2K2B8L5, A0A2K2BV72, A0A3N7ECC0, A0A3N7EMQ8, A0A3N7FLU5, A0A3N7FRK9, A0A3N7FVF1, A0A3N7G2C9, POPTR_T086001, A0A3N7HKD5, A9PDV0_POPTR, B9GFL2_POPTR, B9HJ11_POPTR, B9ID81_POPTR, U5FIN3_POPTR, U5FSS5_POPTR
Reproduction, and HORMA domain: A0A2K2B8L5, A0A2K2BV72, A0A3N7ECC0, A0A3N7FLU5, A0A3N7FRK9, A0A3N7G2C9, A0A3N7HKD5, A9PDV0_POPTR, B9GFL2_POPTR, B9HJ11_POPTR, U5FIN3_POPTR
Reproduction: A0A2K2BV72, A0A3N7FLU5, A0A3N7G2C9, B9GFL2_POPTR, B9HJ11_POPTR, U5FIN3_POPTR
FANCM-MHF complex, and Chiasma: A0A2K1XL64, A0A2K1YI94, A0A3N7FVF1, POPTR_T086001, U5FSS5_POPTR
